Organism: Euzebyella marina. Proteins placed by automatic annotation (unreviewed entries).

Sub-pathway: menaquinol from 1,4-dihydroxy-2-naphthoate
Step 1 of 2: 1,4-dihydroxy-2-naphthoate polyprenyltransferase (EC 2.5.1.74). Genes: menA (D1013_13385, A0A3G2L7S2)
  an all-trans-polyprenyl diphosphate + 1,4-dihydroxy-2-naphthoate + H(+) = a 2-demethylmenaquinol + CO2 + diphosphate [RHEA:26478]
Step 2 of 2: demethylmenaquinone methyltransferase (EC 2.1.1.163). Genes: ubiE (D1013_05895, A0A3G2L3W5)
  a 2-demethylmenaquinol + S-adenosyl-L-methionine = a menaquinol + S-adenosyl-L-homocysteine + H(+) [RHEA:42640]

Not placed at a step:
Member: 2-succinyl-5-enolpyruvyl-6-hydroxy-3-cyclohexene-1-carboxylic-acid synthase (EC 2.2.1.9). Genes: menD (D1013_13405, A0A3G2L7V9)
  isochorismate + 2-oxoglutarate + H(+) = 5-enolpyruvoyl-6-hydroxy-2-succinyl-cyclohex-3-ene-1-carboxylate + CO2 [RHEA:25593]
Member: 1,4-dihydroxy-2-naphthoyl-CoA synthase (EC 4.1.3.36). Genes: menB (D1013_12160, A0A3G2LBT4)
  2-succinylbenzoyl-CoA + H(+) = 1,4-dihydroxy-2-naphthoyl-CoA + H2O [RHEA:26562]

Pathway: menaquinone biosynthesis (quinol/quinone metabolism) in Euzebyella marina.
